Organism: Natrinema pellirubrum DSM 15624. Proteins placed by automatic annotation (unreviewed entries).

Member: coenzyme F420-1:gamma-L-glutamate ligase (EC 6.3.2.34); coenzyme F420-0:L-glutamate ligase (EC 6.3.2.31). Genes: cofE (C488_05532, L0JIM4)
  oxidized coenzyme F420-1 + GTP + L-glutamate = oxidized coenzyme F420-2 + GDP + phosphate + H(+) [RHEA:30523]
  oxidized coenzyme F420-0 + GTP + L-glutamate = oxidized coenzyme F420-1 + GDP + phosphate + H(+) [RHEA:30555]
Member: 2-phospho-L-lactate guanylyltransferase (EC 2.7.7.68). Genes: cofC (C488_09726, L0JNU9)
  (2S)-2-phospholactate + GTP + H(+) = (2S)-lactyl-2-diphospho-5'-guanosine + diphosphate [RHEA:63424]
Member: 2-phospho-L-lactate transferase (EC 2.7.8.28). Genes: cofD (C488_05738, L0JLA1)
  (2S)-lactyl-2-diphospho-5'-guanosine + 7,8-didemethyl-8-hydroxy-5-deazariboflavin = oxidized coenzyme F420-0 + GMP + H(+) [RHEA:63444]
Other members. Genes: C488_03953 (L0JHB4)

Pathway: coenzyme F420 biosynthesis (cofactor biosynthesis) in Natrinema pellirubrum DSM 15624.
